EMBL GEMs Jiangella gansuensis DSM 44835: Citric Acid Cycle
Organism: Jiangella gansuensis DSM 44835
11 reactions and 17 genes.
The model file names no subsystems; reactions are grouped by the subsystem or pathway that their identifiers have in BiGG, VMH, KEGG or MetaCyc, so a group may be only a fragment of its pathway.

reaction | equation | compartment | EC | gene rule | PMID
AKGDb: Oxoglutarate dehydrogenase (dihydrolipoamide S-succinyltransferase) | CoA + S Succinyldihydrolipoamide => Succinyl-CoA + Dihydrolipoamide | cytosol | 2.3.1.61 | WP_026876923.1 | -
SUCOAS: Succinyl-CoA synthetase (ADP-forming) | ATP + CoA + Succinate <=> ADP + Phosphate + Succinyl-CoA | cytosol | 6.2.1.5 | WP_026874816.1 and WP_026874817.1 | -
FRD2: Fumarate reductase | Fumarate + Menaquinol 8 => Menaquinone 8 + Succinate | cytosol | - | (WP_026875043.1 and WP_026877389.1 and WP_026877390.1 and WP_026877391.1) or (WP_026875044.1 and WP_026877389.1 and WP_026877390.1 and WP_026877391.1) or (WP_026877389.1 and WP_026877390.1 and WP_026877391.1 and WP_026877392.1) | -
FRD3: Fumarate reductase | 2-Demethylmenaquinol 8 + Fumarate => 2-Demethylmenaquinone 8 + Succinate | cytosol | 1.3.99.1 | (WP_026875043.1 and WP_026877389.1 and WP_026877390.1 and WP_026877391.1) or (WP_026875044.1 and WP_026877389.1 and WP_026877390.1 and WP_026877391.1) or (WP_026877389.1 and WP_026877390.1 and WP_026877391.1 and WP_026877392.1) | -
FUM: Fumarase | Fumarate + H2O <=> L-Malate | cytosol | 4.2.1.2 | WP_026875002.1 | -
MDH: Malate dehydrogenase | L-Malate + NAD+ <=> H+ + NADH + Oxaloacetate | cytosol | 1.1.1.37 | WP_026874828.1 | -
CS: Citrate synthase | Acetyl-CoA + H2O + Oxaloacetate => Citrate + CoA + H+ | cytosol | 2.3.3.3 | WP_026874661.1 or WP_026874827.1 or WP_026877453.1 | -
ACONT: Aconitase | Citrate <=> Isocitrate | cytosol | 4.2.1.3 | WP_026875958.1 | -
ICDHyr: Isocitrate dehydrogenase (NADP) | Isocitrate + NADP+ <=> 2-Oxoglutarate + CO2 + NADPH | cytosol | 1.1.1.42 | WP_026874829.1 | -
OXGDC: 2 oxoglutarate decarboxylase | 2-Oxoglutarate + H+ => CO2 + Succinic semialdehyde | cytosol | 4.1.1.71 | WP_026875164.1 | -
SUCD1: Succinate dehydrogenase | FADH2 + Fumarate => FAD + Succinate | cytosol | 1.3.5.1 | (WP_026875043.1 and WP_026877389.1 and WP_026877390.1 and WP_026877391.1) or (WP_026875044.1 and WP_026877389.1 and WP_026877390.1 and WP_026877391.1) or (WP_026877389.1 and WP_026877390.1 and WP_026877391.1 and WP_026877392.1) | -